Pathway: Nitrogen metabolism - Nitrospirillum viridazoti
KEGG pathway nao00910
Organism: Nitrospirillum viridazoti (Prokaryotes > Bacteria > Alphaproteobacteria > Nitrospirillum)
The steps and any description are KEGG's general ones. This genome's genes are matched to them by orthology.
Class: Metabolism > Energy metabolism

The biological process of the nitrogen cycle is a complex interplay among different microorganisms catalyzing different reactions, where nitrogen is found in various oxidation states ranging from +5 in nitrate to -3 in ammonia. The core nitrogen cycle involves four reduction pathways and two oxidation pathways. Nitrogen fixation is the process of reducing atmospheric molecular nitrogen to ammonia, a biologically useful reduced form incorporated into amino acids and other vital compounds. The ability of fixing atmospheric nitrogen by the nitrogenase enzyme complex is present in restricted prokaryotes (diazotrophs). The other reduction pathways are assimilatory nitrate reduction and dissimilatory nitrate reduction both for conversion to ammonia, and denitrification. Denitrification is a respiration in which nitrate or nitrite is reduced as a terminal electron acceptor under low oxygen or anoxic conditions, producing gaseous nitrogen compounds (N2, NO and N2O) to the atmosphere. The two oxidation pathways are nitrification and anaerobic ammonium oxidation (anammox). Nitrification is the oxidation of ammonia (NH3) with oxygen into nitrite followed by the oxidation of nitrite into nitrate. The first step is performed by ammonia-oxidizing microorganisms (e.g., Nitrosomonas and Nitrosococcus) and the second step by nitrite-oxidizing microorganisms (e.g., Nitrobacter). Anammox is a biochemical process of oxidizing ammonium (NH4+) into dinitrogen gas (N2) using nitrite as an electron acceptor. It occurs in the anammoxosome, a membrane bound compartment inside the cytoplasm, of anammox bacteria (e.g., Planctomycetes).

## Assimilatory nitrate reduction, nitrate => ammonia (module M00531, complete in this genome)
(1) Nitrate <=> Nitrite. Nitrite + Acceptor + H2O <=> Nitrate + Reduced acceptor (R00798, EC 1.7.99.-). Catalysed by assimilatory nitrate reductase catalytic subunit: Y958_16150.
(2) Nitrite => Ammonia. Ammonia + 3 NAD+ + 2 H2O <=> Nitrite + 3 NADH + 3 H+ (R00787, EC 1.7.1.4). Catalysed by nitrite reductase [NAD(P)H] small subunit: nirD (Y958_16155); nitrite reductase [NAD(P)H] large subunit: Y958_16160. Alternatively: Ammonia + 3 NADP+ + 2 H2O <=> Nitrite + 3 NADPH + 3 H+ (R00789, EC 1.7.1.4). Catalysed by nitrite reductase [NAD(P)H] small subunit: nirD; nitrite reductase [NAD(P)H] large subunit: Y958_16160.

## Further reactions
Nitrogen => Ammonia. 16 ATP + Nitrogen + 8 Reduced ferredoxin + 8 H+ + 16 H2O <=> 16 Orthophosphate + 16 ADP + 8 Oxidized ferredoxin + 2 Ammonia + Hydrogen (R05185, EC 1.18.6.1). Catalysed by nitrogenase molybdenum-iron protein alpha chain: nifD (Y958_05335); nitrogenase iron protein NifH: nifH (Y958_05330); nitrogenase molybdenum-iron protein beta chain: nifK (Y958_05340).
Nitrous oxide => Nitrogen. Nitrogen + 2 Ferricytochrome c + H2O <=> Nitrous oxide + 2 Ferrocytochrome c + 2 H+ (R02804, EC 1.7.2.4). Catalysed by nitrous-oxide reductase: nosZ (Y958_24960).
Ammonia => L-Glutamine. ATP + L-Glutamate + Ammonia <=> ADP + Orthophosphate + L-Glutamine (R00253, EC 6.3.1.2). Catalysed by glutamine synthetase: Y958_08740, glnA (Y958_20400), Y958_23890.
L-Glutamate <=> Ammonia. L-Glutamate + NAD+ + H2O <=> 2-Oxoglutarate + Ammonia + NADH + H+ (R00243, EC 1.4.1.2). Catalysed by glutamate dehydrogenase: Y958_12990.
L-Glutamate <=> Ammonia. L-Glutamate + NADP+ + H2O <=> 2-Oxoglutarate + Ammonia + NADPH + H+ (R00248, EC 1.4.1.13). Catalysed by glutamate synthase (NADPH) large chain: Y958_01650; glutamate synthase (NADPH) small chain: Y958_01645.
L-Glutamine => L-Glutamate. 2 L-Glutamate + NADP+ <=> L-Glutamine + 2-Oxoglutarate + NADPH + H+ (R00114, EC 1.4.1.13). Catalysed by glutamate synthase (NADPH) large chain: Y958_01650; glutamate synthase (NADPH) small chain: Y958_01645.
CO2 => HCO3-. HCO3- + H+ <=> CO2 + H2O (R10092, EC 4.2.1.1). Catalysed by carbonic anhydrase: Y958_02670, Y958_18240.
2-Nitropropane => Nitrite. Ethylnitronate + Oxygen + Reduced FMN <=> Acetaldehyde + Nitrite + FMN + H2O (R00025, EC 1.13.12.16). Catalysed by nitronate monooxygenase: Y958_07550, Y958_12865, Y958_21480.
Nitrile => Ammonia. Nitrile + 2 H2O <=> Carboxylate + Ammonia (R00540, EC 3.5.5.1). Catalysed by nitrilase: Y958_15290.

## Other genes on the map
Y958_16165: MFS transporter [K02575]

## Modules complete in this genome
Assimilatory nitrate reduction, nitrate => ammonia (M00531)
Nitrogen fixation, nitrogen => ammonia (M00175)
